Mureine biosynthesis in Desulfitobacterium hafniense Y51

Genome GCF_000010045.1 (Clostridia); 11 of 11 orthologous groups present.

- MurA, UDP-N-acetylglucosamine enolpyruvyl transferase (COG0766; EC 2.5.1.7): DSY_RS15525 (WP_011460694.1, 419 aa), DSY_RS26070 (WP_011462226.1, 416 aa)
  phosphoenolpyruvate + UDP-N-acetyl-alpha-D-glucosamine = UDP-N-acetyl-3-O-(1-carboxyvinyl)-alpha-D-glucosamine + phosphate
- MurB, UDP-N-acetylmuramate dehydrogenase (COG0812; 1.3.1.98): DSY_RS15530 (WP_011460695.1, 288 aa)
  UDP-N-acetyl-alpha-D-muramate + NADP(+) = UDP-N-acetyl-3-O-(1-carboxyvinyl)-alpha-D-glucosamine + NADPH + H(+)
- MurC, UDP-N-acetylmuramate-alanine ligase (COG0773; EC 6.3.2.8): DSY_RS04275 (WP_018214193.1, 449 aa)
  UDP-N-acetyl-alpha-D-muramate + L-alanine + ATP = UDP-N-acetyl-alpha-D-muramoyl-L-alanine + ADP + phosphate + H(+)
- MurD, UDP-N-acetylmuramoylalanine-D-glutamate ligase (COG0771; EC 6.3.2.9): DSY_RS15550 (WP_011460698.1, 454 aa), DSY_RS23355 (WP_242661977.1, 398 aa)
  UDP-N-acetyl-alpha-D-muramoyl-L-alanine + D-glutamate + ATP = UDP-N-acetyl-alpha-D-muramoyl-L-alanyl-D-glutamate + ADP + phosphate + H(+)
- MurE, UDP-N-acetylmuramyl tripeptide synthase (COG0769; EC 6.3.2.13): DSY_RS00800 (WP_005814969.1, 885 aa), DSY_RS15565 (WP_041272490.1, 495 aa), DSY_RS21355 (WP_011461524.1, 466 aa)
  UDP-N-acetyl-alpha-D-muramoyl-L-alanyl-D-glutamate + meso-2,6-diaminopimelate + ATP = UDP-N-acetyl-alpha-D-muramoyl-L-alanyl-gamma-D-glutamyl-meso-2,6-diaminopimelate + ADP + phosphate + H(+)
- MurF, UDP-N-acetylmuramyl pentapeptide synthase (COG0770; EC 6.3.2.10): DSY_RS15560 (WP_041272489.1, 489 aa), DSY_RS19655 (WP_041272578.1, 466 aa)
  UDP-N-acetyl-alpha-D-muramoyl-L-alanyl-gamma-D-glutamyl-L-lysine + D-alanyl-D-alanine + ATP = UDP-N-acetyl-alpha-D-muramoyl-L-alanyl-gamma-D-glutamyl-L-lysyl-D-alanyl-D-alanine + ADP + phosphate + H(+)
- Rfe, UDP-N-acetylmuramyl pentapeptide phosphotransferase/UDP-N-acetylglucosamine-1-phosphate transferase (COG0472; EC 2.7.8.13): DSY_RS01845 (WP_041272199.1, 316 aa), DSY_RS06955 (WP_005814645.1, 348 aa), DSY_RS15555 (WP_011460699.1, 335 aa)
  UDP-N-acetyl-alpha-D-muramoyl-L-alanyl-gamma-D-glutamyl-L-lysyl-D-alanyl-D-alanine + di-trans,octa-cis-undecaprenyl phosphate = Mur2Ac(oyl-L-Ala-gamma-D-Glu-L-Lys-D-Ala-D-Ala)-di-trans,octa-cis-undecaprenyl diphosphate + UMP
- MurG, UDP-N-acetylglucosamine:LPS N-acetylglucosamine transferase (COG0707; EC 2.4.1.227): DSY_RS10680 (WP_011459993.1, 382 aa), DSY_RS15540 (WP_011460696.1, 369 aa), DSY_RS17105 (WP_005816897.1, 372 aa)
  Mur2Ac(oyl-L-Ala-gamma-D-Glu-L-Lys-D-Ala-D-Ala)-di-trans,octa-cis-undecaprenyl diphosphate + UDP-N-acetyl-alpha-D-glucosamine = beta-D-GlcNAc-(1->4)-Mur2Ac(oyl-L-Ala-gamma-D-Glu-L-Lys-D-Ala-D-Ala)-di-trans,octa-cis-undecaprenyl diphosphate + UDP + H(+)
- MurI, Glutamate racemase (COG0796; EC 5.1.1.3): DSY_RS17275 (WP_011460943.1, 295 aa)
  L-glutamate = D-glutamate
- DdlA, D-alanine-D-alanine ligase (COG1181; EC 6.3.2.4): DSY_RS00800 (WP_005814969.1, 885 aa), DSY_RS08430 (WP_011459778.1, 361 aa), DSY_RS19640 (WP_011461304.1, 353 aa)
  2 D-alanine + ATP = D-alanyl-D-alanine + ADP + phosphate + H(+)
- Alr, Alanine racemase (COG0787; EC 5.1.1.1): DSY_RS21370 (WP_005817433.1, 370 aa), DSY_RS26245 (WP_011462255.1, 394 aa)
  L-alanine = D-alanine
